TRIUR3_33729 targets
Triticum urartu, PlantRegMap

Method: promoter scan with the factor's binding motif, no further support

Genes with the motif in their promoter (86):
TRIUR3_20453 TRIUR3_21953 TRIUR3_11615 TRIUR3_13980 TRIUR3_26365 TRIUR3_09629 TRIUR3_02697 TRIUR3_02180 TRIUR3_27360 TRIUR3_21496 TRIUR3_09168 TRIUR3_08568 TRIUR3_35414 TRIUR3_19488 TRIUR3_16387 TRIUR3_29246 TRIUR3_00898 TRIUR3_09573 TRIUR3_23566 TRIUR3_01331 TRIUR3_17593 TRIUR3_15643 TRIUR3_12395 TRIUR3_25512 TRIUR3_03704
TRIUR3_21027 TRIUR3_11323 EPlTURG00000001986 TRIUR3_22681 TRIUR3_12373 TRIUR3_34341 TRIUR3_27209 TRIUR3_17812 TRIUR3_34904 TRIUR3_05336 TRIUR3_01187 TRIUR3_08340 TRIUR3_28538 TRIUR3_02137 TRIUR3_15120 TRIUR3_09307 TRIUR3_34061 TRIUR3_03185 TRIUR3_09852 TRIUR3_22078 TRIUR3_23365 TRIUR3_02039 TRIUR3_23172 TRIUR3_22276 TRIUR3_09997
TRIUR3_34611 TRIUR3_21976 TRIUR3_32313 EPlTURG00000000470 TRIUR3_31165 TRIUR3_15770 TRIUR3_21302 TRIUR3_20793 TRIUR3_26086 TRIUR3_02377 TRIUR3_33729 TRIUR3_13742 TRIUR3_25798 TRIUR3_12450 TRIUR3_27667 TRIUR3_20716 TRIUR3_15384 TRIUR3_10885 TRIUR3_09718 TRIUR3_15411 EPlTURG00000000980 TRIUR3_04182 TRIUR3_09327 TRIUR3_06584 TRIUR3_21030
TRIUR3_16127 TRIUR3_04048 TRIUR3_03673 TRIUR3_00038 TRIUR3_26610 TRIUR3_21987 TRIUR3_31964 TRIUR3_16542 TRIUR3_12408 TRIUR3_22601 TRIUR3_13949
